Teichoic acid biosynthesis - Methylovulum psychrotolerans
KEGG pathway mpsy00552
Organism: Methylovulum psychrotolerans (Prokaryotes > Bacteria > other Gammaproteobacteria > Methylovulum)
Projected from a reference pathway through KEGG orthologs, so not all of it need apply to this organism.
Class: Metabolism > Glycan biosynthesis and metabolism

Reactions
  di-trans,poly-cis-Undecaprenyl diphosphate => di-trans,poly-cis-Undecaprenyl phosphate. di-trans,poly-cis-Undecaprenyl diphosphate + H2O <=> di-trans,poly-cis-Undecaprenyl phosphate + Orthophosphate (R05627, EC 3.6.1.27). Catalysed by undecaprenyl-diphosphatase: CEK71_02775; undecaprenyl-diphosphatase: CEK71_14220.
  UDP-N-acetyl-D-glucosamine + di-trans,poly-cis-Undecaprenyl phosphate => N-Acetyl-alpha-D-glucosaminyl-diphospho-ditrans,octacis-undecaprenol. UDP-N-acetyl-D-glucosamine + di-trans,poly-cis-Undecaprenyl phosphate <=> N-Acetyl-alpha-D-glucosaminyl-diphospho-ditrans,octacis-undecaprenol + UMP (R12859, EC 2.7.8.33). Catalysed by UDP-GlcNAc:undecaprenyl-phosphate/decaprenyl-phosphate GlcNAc-1-phosphate transferase: wecA (CEK71_06155).
  N-Acetyl-alpha-D-glucosaminyl-diphospho-ditrans,octacis-undecaprenol + UDP-N-acetyl-D-mannosamine => N-Acetyl-beta-D-mannosaminyl-(1->4)-N-acetyl-alpha-D-glucosaminyl-diphospho-ditrans,octacis-undecaprenol. UDP-N-acetyl-D-mannosamine + N-Acetyl-alpha-D-glucosaminyl-diphospho-ditrans,octacis-undecaprenol <=> N-Acetyl-beta-D-mannosaminyl-(1->4)-N-acetyl-alpha-D-glucosaminyl-diphospho-ditrans,octacis-undecaprenol + UDP (R06129, EC 2.4.1.187). Catalysed by N-acetylglucosaminyldiphosphoundecaprenol N-acetyl-beta-D-mannosaminyltransferase: CEK71_07905.
  UDP-N-acetyl-alpha-D-glucosamine => UDP-2-acetamido-4-dehydro-2,6-dideoxyglucose. UDP-N-acetyl-alpha-D-glucosamine <=> UDP-2-acetamido-4-dehydro-2,6-dideoxyglucose + H2O (R10266, EC 4.2.1.135). Catalysed by UDP-N-acetylglucosamine 4,6-dehydratase: CEK71_06940.
  UDP-D-glucose + 1,2-Diacyl-sn-glycerol => alpha-Glc-DAG. UDP-D-glucose + 1,2-Diacyl-sn-glycerol <=> UDP + alpha-Glc-DAG (R12902, EC 2.4.1.337). Catalysed by 1,2-diacylglycerol 3-alpha-glucosyltransferase: CEK71_06225.
